Cell wall organisation > hemicellulose > heteromannan > biosynthesis > mannan synthase activities
Oryza sativa ssp. indica, MapMan bin assignment (PLAZA 5.0)

Identifier: 21.2.3.1.1
Parent bin: Cell wall organisation > hemicellulose > heteromannan > biosynthesis
Child terms with annotated genes: Cell wall organisation > hemicellulose > heteromannan > biosynthesis > mannan synthase activities > mannan synthase (CSLA) (8); Cell wall organisation > hemicellulose > heteromannan > biosynthesis > mannan synthase activities > mannan synthase (CSLD) (6)

Cell wall organisation > hemicellulose > heteromannan > biosynthesis > mannan synthase activities > mannan synthase (CSLA) (8):
- OsR498G0203138600.01
- OsR498G0204761200.01
- OsR498G0305295700.01
- OsR498G0611936300.01
- OsR498G0612982500.01
- OsR498G0816153900.01
- OsR498G0917982100.01
- OsR498G1018681600.01

Cell wall organisation > hemicellulose > heteromannan > biosynthesis > mannan synthase activities > mannan synthase (CSLD) (6):
- OsR498G0815243400.01
- OsR498G1019254300.01
- OsR498G0815848400.01
- OsR498G1221863800.01
- OsR498G0611497000.01
- OsR498G0612546200.01
